Organism: Fimbriimonas ginsengisoli Gsoil 348. Proteins placed by automatic annotation (unreviewed entries).

Sub-pathway: S-adenosyl-L-methionine from L-methionine
Step 1 of 1: methionine adenosyltransferase (EC 2.5.1.6). Genes: metK (OP10G_1188, A0A068NM94)
  L-methionine + ATP + H2O = S-adenosyl-L-methionine + phosphate + diphosphate [RHEA:21080]

Pathway: S-adenosyl-L-methionine biosynthesis (amino-acid biosynthesis) in Fimbriimonas ginsengisoli Gsoil 348.
